Peptidoglycan recycling in Aeoliella mucimassa

Class: Cell wall biogenesis. Proteins placed by automatic annotation (unreviewed entries).

Member: anhydro-N-acetylmuramic acid kinase (EC 2.7.1.170). Genes: anmK (Pan181_37900, A0A518AS68)
  1,6-anhydro-N-acetyl-beta-muramate + ATP + H2O = N-acetyl-D-muramate 6-phosphate + ADP + H(+) [RHEA:24952]
